One subsystem of EMBL GEMs Pseudarcicella hirudinis E92 LMG 26720 CCM 7988, a genome-scale metabolic model of Pseudarcicella hirudinis E92 LMG 26720 CCM 7988: 7 reactions and 11 genes.
The model file names no subsystems; reactions are grouped by the subsystem or pathway that their identifiers have in BiGG, VMH, KEGG or MetaCyc, so a group may be only a fragment of its pathway.

1. Alanine racemase, EC 5.1.1.1
   L-Alanine ⇌ D-Alanine  (cytosol)
   Genes: WP_092016003.1

2. D-Amino acid dehydrogenase, EC 1.4.99.1
   D-Alanine + Flavin adenine dinucleotide oxidized + H2O → Flavin adenine dinucleotide reduced + Ammonium + Pyruvate  (cytosol)
   Genes: WP_092017424.1

3. L-alanine transaminase, EC 2.6.1.2
   2-Oxoglutarate + L-Alanine ⇌ L-Glutamate + Pyruvate  (cytosol)
   Genes: WP_092012182.1 or WP_092019353.1

4. Aspartate transaminase, EC 2.6.1.1
   2-Oxoglutarate + L-Aspartate ⇌ L-Glutamate + Oxaloacetate  (cytosol)
   Genes: WP_092012182.1 or WP_092016595.1 or WP_092017712.1 or WP_092018557.1 or WP_092019007.1

5. L-asparaginase, EC 3.5.1.38
   L-Asparagine + H2O → L-Aspartate + Ammonium  (cytosol)
   Genes: WP_092019067.1 or WP_092019234.1

6. L-aspartate oxidase, EC 1.4.3.2
   L-Aspartate + H2O + O2 → Hydrogen peroxide + Ammonium + Oxaloacetate  (cytosol)
   Genes: WP_092017719.1

7. L-asparaginase, EC 3.5.1.38
   L-Asparagine + H2O → L-Aspartate + Ammonium  (periplasm)
   Genes: WP_092019234.1

Genes: WP_092016003.1, WP_092012182.1, WP_092019353.1, WP_092019067.1, WP_092019234.1, WP_092017719.1, WP_092016595.1, WP_092017712.1, WP_092018557.1, WP_092019007.1, WP_092017424.1

Subsystem: Alanine and Aspartate Metabolism